Organism: Manihot esculenta
Source: CassavaCyc enzyme list, placed on PMN pathways by enzyme name (computationally predicted pathway/genome database)

Steps:
1. L-fucopyranose + ATP => β-L-fucose 1-phosphate + ADP + H+ (EC 2.7.1.52)
   no enzyme is linked to this step in the database
2. H+ + β-L-fucose 1-phosphate + GTP => GDP-β-L-fucose + diphosphate (EC 2.7.7.30)
   enzyme: GDP-L-fucose pyrophosphorylase, encoded by Manes.01G243600

Genes (1): Manes.01G243600

Pathway name: GDP-L-fucose biosynthesis II (from L-fucose)

Identifier: PWY-6
Synonyms: GDP-L-fucose biosynthesis (salvage pathway)
Pathway class: GDP-sugar Biosynthesis
Evidence in the reference record: author statement, experimental
References: PMID 5704313

Summary (from the reference record of this pathway):
General Information: L-Fucose is an important monosaccharide found in a diverse array of organisms. It is a carbohydrate component of bacterial lipopolysaccharides, mammalian and plant glycoproteins (such as the human antigenic glycoproteins or glycolipids of erythrocyte membranes) and various plant cell wall polysaccharides. It is found in xyloglucans and rhamnogalacturonans I and II. Fucosylation is performed by fucosyltransferases which require the activated form GDP-L-fucose (GDP-Fuc) as the donor substrate. The formation of UDP-Fuc occurs via two routes: a) a salvage pathway leading to the formation of UDP-Fuc from free L-fucose (this pathway), and b) a de novo synthesis route from GDP-D-mannose (GDP-L-fucose biosynthesis I (from GDP-D-mannose)). In plants, biosynthesis of GDP-L-fucose is thought to occur mainly through de novo synthesis. The primary role of the sugar salvage pathways is presumed to be in the recycling of sugars derived from the turnover of macromolecules such as polysaccharides, galactolipids and proteoglycans, which have sugar components. Although the presence of GDP-L-fucose pyrophosphorylase activity in sycamore cell cultures and corn roots has been suggested [PMID 5704313, 646802] no enzyme of this pathway have yet been described in plants.
